Organism: Rattus norvegicus (translated from human by orthology)

Regulation collected from pathway and interaction resources:
1. Penk (Proenkephalin-A) activates [this gene product] [CellTalkDB, Fantom5, Guide2Pharma, HINT, Ramilowski2015, connectomeDB2020, iTALK, scConnect; PMID 11850634, 15163697, 23396314, 37591889]
2. E2f4 regulates transcription of [this gene product] [HTRIdb; PMID 17531812]

Target: A0A096MIT0
Identifier: A0A096MIT0